Regulon: BGIOSGA016893 targets
Species: Oryza sativa Indica Group
Database: PlantRegMap
Method: promoter scan with the factor's binding motif, no further support

Genes with the motif in their promoter (400):
BGIOSGA038819, BGIOSGA028487, BGIOSGA009917, BGIOSGA028301, BGIOSGA038205, BGIOSGA019430, BGIOSGA025468, BGIOSGA011096, BGIOSGA040231, BGIOSGA014790, BGIOSGA034146, BGIOSGA039446, BGIOSGA016902, BGIOSGA032465, BGIOSGA015432, BGIOSGA031710, BGIOSGA024373, BGIOSGA029998, BGIOSGA039296, BGIOSGA024801, BGIOSGA007668, BGIOSGA039998, BGIOSGA000044, BGIOSGA002617, BGIOSGA014757,
BGIOSGA026619, BGIOSGA029654, BGIOSGA027492, BGIOSGA034428, BGIOSGA013457, BGIOSGA001652, BGIOSGA033119, BGIOSGA000516, BGIOSGA029745, BGIOSGA004533, BGIOSGA005360, BGIOSGA012346, BGIOSGA036302, BGIOSGA023878, BGIOSGA027132, BGIOSGA021485, BGIOSGA027477, BGIOSGA020573, BGIOSGA038975, BGIOSGA039584, BGIOSGA026670, BGIOSGA004611, BGIOSGA011408, BGIOSGA003939, BGIOSGA037688,
BGIOSGA009149, BGIOSGA010486, BGIOSGA013715, BGIOSGA027952, BGIOSGA022479, BGIOSGA040552, BGIOSGA025046, BGIOSGA011087, BGIOSGA036180, BGIOSGA039830, BGIOSGA031248, BGIOSGA028570, BGIOSGA031117, BGIOSGA007543, BGIOSGA014381, BGIOSGA038927, BGIOSGA008860, BGIOSGA040075, BGIOSGA033772, BGIOSGA000399, BGIOSGA027491, BGIOSGA023255, BGIOSGA020403, BGIOSGA022705, BGIOSGA016731,
BGIOSGA026078, BGIOSGA020565, BGIOSGA023501, BGIOSGA000119, BGIOSGA038284, BGIOSGA026707, BGIOSGA039630, BGIOSGA016749, BGIOSGA001369, BGIOSGA034041, BGIOSGA038334, BGIOSGA038703, BGIOSGA004848, BGIOSGA033088, BGIOSGA010787, BGIOSGA031111, BGIOSGA011421, BGIOSGA005725, BGIOSGA032255, BGIOSGA029601, BGIOSGA038100, BGIOSGA010042, BGIOSGA038640, BGIOSGA038723, BGIOSGA022800,
BGIOSGA004221, BGIOSGA008986, BGIOSGA027396, BGIOSGA039373, BGIOSGA031157, BGIOSGA036581, BGIOSGA015072, BGIOSGA011833, BGIOSGA032675, BGIOSGA024747, BGIOSGA026781, BGIOSGA007633, BGIOSGA003078, BGIOSGA037427, BGIOSGA031945, BGIOSGA001974, BGIOSGA003810, BGIOSGA018056, BGIOSGA019223, BGIOSGA038050, BGIOSGA015641, BGIOSGA039101, BGIOSGA038147, BGIOSGA007688, BGIOSGA016174,
BGIOSGA001887, BGIOSGA030528, BGIOSGA015214, BGIOSGA020989, BGIOSGA021538, BGIOSGA015608, BGIOSGA039762, BGIOSGA033473, BGIOSGA015444, BGIOSGA030759, BGIOSGA012286, BGIOSGA017113, BGIOSGA009049, BGIOSGA033404, BGIOSGA037961, BGIOSGA009834, BGIOSGA004228, BGIOSGA037638, BGIOSGA029108, BGIOSGA039628, BGIOSGA033224, BGIOSGA004266, BGIOSGA001362, BGIOSGA011350, BGIOSGA002636,
BGIOSGA001193, BGIOSGA008377, BGIOSGA029414, BGIOSGA002637, BGIOSGA005131, BGIOSGA016153, BGIOSGA038338, BGIOSGA026284, BGIOSGA040030, BGIOSGA001368, BGIOSGA013186, BGIOSGA006695, BGIOSGA004567, BGIOSGA012138, BGIOSGA030217, BGIOSGA028503, BGIOSGA012759, BGIOSGA034658, BGIOSGA032462, BGIOSGA006068, BGIOSGA014808, BGIOSGA026506, BGIOSGA005375, BGIOSGA039094, BGIOSGA029112,
BGIOSGA011799, BGIOSGA017040, BGIOSGA017908, BGIOSGA032845, BGIOSGA035002, BGIOSGA021480, BGIOSGA016805, BGIOSGA020114, BGIOSGA039537, BGIOSGA024553, BGIOSGA026272, BGIOSGA039323, BGIOSGA034617, BGIOSGA024189, BGIOSGA034339, BGIOSGA007969, BGIOSGA014056, BGIOSGA038995, BGIOSGA008319, BGIOSGA010837, BGIOSGA038400, BGIOSGA027177, BGIOSGA033811, BGIOSGA027693, BGIOSGA018949,
BGIOSGA006388, BGIOSGA009870, BGIOSGA002777, BGIOSGA000987, BGIOSGA039797, BGIOSGA035895, BGIOSGA003287, BGIOSGA026341, BGIOSGA018545, BGIOSGA031994, BGIOSGA032900, BGIOSGA016787, BGIOSGA025717, BGIOSGA011193, BGIOSGA038426, BGIOSGA024279, BGIOSGA007841, BGIOSGA018338, BGIOSGA000146, BGIOSGA020579, BGIOSGA021213, BGIOSGA034319, BGIOSGA009946, BGIOSGA007742, BGIOSGA005127,
BGIOSGA012356, BGIOSGA028793, BGIOSGA029538, BGIOSGA025871, BGIOSGA023605, BGIOSGA007580, BGIOSGA017401, BGIOSGA010833, BGIOSGA032299, BGIOSGA031258, BGIOSGA019393, BGIOSGA018617, BGIOSGA030673, BGIOSGA039982, BGIOSGA001032, BGIOSGA034318, BGIOSGA002134, BGIOSGA014705, BGIOSGA031662, BGIOSGA033506, BGIOSGA039831, BGIOSGA038585, BGIOSGA038425, BGIOSGA035606, BGIOSGA016334,
BGIOSGA039855, BGIOSGA019174, BGIOSGA038704, BGIOSGA003473, BGIOSGA023441, BGIOSGA024285, BGIOSGA024397, BGIOSGA007689, BGIOSGA033446, BGIOSGA011315, BGIOSGA038303, BGIOSGA002640, BGIOSGA002408, BGIOSGA039802, BGIOSGA036004, BGIOSGA008606, BGIOSGA004003, BGIOSGA035876, BGIOSGA040665, BGIOSGA001093, BGIOSGA036582, BGIOSGA026954, BGIOSGA029619, BGIOSGA037225, BGIOSGA001656,
BGIOSGA014672, BGIOSGA036761, BGIOSGA004006, BGIOSGA034225, BGIOSGA009754, BGIOSGA031683, BGIOSGA006028, BGIOSGA037218, BGIOSGA024826, BGIOSGA038921, BGIOSGA028944, BGIOSGA015841, BGIOSGA037439, BGIOSGA040669, BGIOSGA036426, BGIOSGA017310, BGIOSGA038086, BGIOSGA003985, BGIOSGA012501, BGIOSGA008987, BGIOSGA015239, BGIOSGA006222, BGIOSGA004620, BGIOSGA013176, BGIOSGA039670,
BGIOSGA025850, BGIOSGA037396, BGIOSGA023428, BGIOSGA040379, BGIOSGA014675, BGIOSGA009418, BGIOSGA019304, BGIOSGA040437, BGIOSGA013577, BGIOSGA026935, BGIOSGA011685, BGIOSGA009027, BGIOSGA005316, BGIOSGA032397, BGIOSGA029678, BGIOSGA032370, BGIOSGA039396, BGIOSGA015467, BGIOSGA027932, BGIOSGA026540, BGIOSGA028795, BGIOSGA005279, BGIOSGA030317, BGIOSGA026092, BGIOSGA011163,
BGIOSGA016505, BGIOSGA015413, BGIOSGA021481, BGIOSGA014023, BGIOSGA039631, BGIOSGA001714, BGIOSGA039006, BGIOSGA017183, BGIOSGA040361, BGIOSGA016788, BGIOSGA025940, BGIOSGA039141, BGIOSGA035770, BGIOSGA040106, BGIOSGA009801, BGIOSGA003776, BGIOSGA008098, BGIOSGA024651, BGIOSGA010806, BGIOSGA029367, BGIOSGA016697, BGIOSGA014900, BGIOSGA017746, BGIOSGA027175, BGIOSGA011815,
BGIOSGA003951, BGIOSGA021482, BGIOSGA015047, BGIOSGA027580, BGIOSGA023139, BGIOSGA031174, BGIOSGA011895, BGIOSGA032464, BGIOSGA018232, BGIOSGA006348, BGIOSGA035132, BGIOSGA021033, BGIOSGA015938, BGIOSGA038471, BGIOSGA008936, BGIOSGA031122, BGIOSGA007774, BGIOSGA032368, BGIOSGA013262, BGIOSGA001125, BGIOSGA031885, BGIOSGA036131, BGIOSGA037542, BGIOSGA033735, BGIOSGA019941,
BGIOSGA003990, BGIOSGA032906, BGIOSGA002741, BGIOSGA036933, BGIOSGA000398, BGIOSGA035871, BGIOSGA004477, BGIOSGA034243, BGIOSGA001227, BGIOSGA036955, BGIOSGA007881, BGIOSGA002840, BGIOSGA016636, BGIOSGA026618, BGIOSGA000633, BGIOSGA028584, BGIOSGA036604, BGIOSGA033739, BGIOSGA036215, BGIOSGA026611, BGIOSGA023185, BGIOSGA025028, BGIOSGA010905, BGIOSGA016398, BGIOSGA001112
